Target: Snrpd1
Organism: Mus musculus (translated from human by orthology)
Identifier: P62315
Protein name: Small nuclear ribonucleoprotein Sm D1

Regulation collected from pathway and interaction resources:
- Myc (Myc proto-oncogene protein) activates Snrpd1 [SPIKE; PMID 17093053]
- Signalling regulators without a cited paper, each activates Snrpd1: Aaas, Nup153, Nup155, Nup188, Nup205, Nup210, Nup214, Nup35, Nup42, Nup43, Nup50, Nup85, Nup88, Nup93, Nup98, Pom121, Rae1, Seh1l, Srsf2, Tpr, U2af1, U2af2 [Wang]
- Binding partners, no direction known: Clns1a [HINT, HuRI, IntAct, Lit-BM-17; PMID 11713266, 18984161, 35271311, 22365833, 25416956, 32296183]; Ddx20 [HPRD, SPIKE; PMID 10601333, 16189514]; Gemin2 [HINT, HPRD, Lit-BM-17; PMID 18984161, 21816274, 31799625, 33961781, 11135666, 11389857]; Gemin5 [HINT, HPRD, SPIKE; PMID 11714716, 26496610, 17145710]; Prmt5 [HINT, HPRD; PMID 11713266, 18984161, 21081503]; Smn1 [HINT, HPRD, IntAct; PMID 10556282, 10851237, 11135666, 16087681, 19928837, 21816274, 35271311, 9323129, 10942426]; Snrnp70 [HINT, Wang; PMID 21113136, 25555158, 26828962, 30975767, 33446560, 33961781, 38196034, 38778104]; Snrpb [HINT, HPRD, Wang; PMID 19325628, 21113136, 21516107, 25555158, 26912367, 28076346, 28502770, 28781166, 29301961, 29360106, 29361316, 30315277, 30705154, 30728453, 30975767, 32494006, 33007253, 33243851, 33446560, 33509932, 33961781, 35271311, 35705093, 36797247, 36867703, 37165190, 38196034, 38467876, 38467877, 38484052, 38658629, 38778104, 11714716]; Snrpb2 [HINT, Wang; PMID 33961781, 35271311]; Snrpc [HINT, Wang; PMID 33961781, 35271311]; Snrpd2 [HINT, HPRD, IntAct, Lit-BM-17, SPIKE, Wang; PMID 10025403, 19325628, 21113136, 21516107, 21816274, 23333303, 25555158, 26912367, 28076346, 28502770, 28781166, 29301961, 29360106, 29361316, 30315277, 30705154, 30728453, 30975767, 31799625, 32494006, 33007253, 33243851, 33446560, 33509932, 35271311, 35705093, 36797247, 36867703, 37165190, 38196034, 38467876, 38467877, 38484052, 38658629, 38778104, 9417867, 12975319, 30021884, 16189514]; Snrpf [HINT, Wang; PMID 25555158, 33961781, 35271311]; Snrpn [HINT, Wang; PMID 33961781, 9417867]